MapMan bin: RNA processing > organelle machinery > RNA modification > C-to-U RNA editing > PPR-type RNA editing factor activities > RNA editing factor (REME1)
Species: Davidia involucrata
Database: MapMan bin assignment (PLAZA 5.0)
Identifier: 16.11.3.3.4.23
Parent bin: RNA processing > organelle machinery > RNA modification > C-to-U RNA editing > PPR-type RNA editing factor activities

Genes assigned to this bin (1):
- Dinv14182
